Cholesterol biosynthesis in Sphaeroforma arctica JP610

Class: Steroid biosynthesis. Proteins placed by automatic annotation (unreviewed entries).

Member: diphosphomevalonate decarboxylase (EC 4.1.1.33). Genes: SARC_02325 (A0A0L0GB48)
  (R)-5-diphosphomevalonate + ATP = isopentenyl diphosphate + ADP + CO2 + phosphate [RHEA:23732]
